A KEGG organism pathway
Organism: Aliivibrio fischeri MJ11 (Prokaryotes > Bacteria > other Gammaproteobacteria > Aliivibrio)
Genes are placed on KEGG's reference pathway by orthology. The organism may not use every step.

## Genes
- VFMJ11_A1267: 16S ribosomal RNA [K01977]
- VFMJ11_2711: 23S ribosomal RNA [K01980]
- VFMJ11_2719: 23S ribosomal RNA [K01980]
- VFMJ11_A1268: 23S ribosomal RNA [K01980]
- VFMJ11_2712: 5S ribosomal RNA [K01985]
- VFMJ11_2713: 5S ribosomal RNA [K01985]
- VFMJ11_2714: 5S ribosomal RNA [K01985]
- VFMJ11_2715: 5S ribosomal RNA [K01985]
- VFMJ11_2716: 5S ribosomal RNA [K01985]
- VFMJ11_2717: 5S ribosomal RNA [K01985]
- VFMJ11_2718: 5S ribosomal RNA [K01985]
- VFMJ11_A1269: 5S ribosomal RNA [K01985]
- rpsA (VFMJ11_1886): ribosomal protein S1 [K02945]
- rpsB (VFMJ11_2096): ribosomal protein S2 [K02967]
- rpsC (VFMJ11_0231): ribosomal protein S3 [K02982]
- rpsD (VFMJ11_0249): ribosomal protein S4 [K02986]
- rpsE (VFMJ11_0242): ribosomal protein S5 [K02988]
- rpsF (VFMJ11_2425): ribosomal protein S6 [K02990]
- rpsG (VFMJ11_0221): ribosomal protein S7 [K02992]
- rpsH (VFMJ11_0239): ribosomal protein S8 [K02994]
- rpsI (VFMJ11_2332): ribosomal protein S9 [K02996]
- rpsJ (VFMJ11_0224): ribosomal protein S10 [K02946]
- rpsK (VFMJ11_0248): 30S ribosomal protein S11 [K02948]
- rpsL (VFMJ11_0220): ribosomal protein S12 [K02950]
- rpsM (VFMJ11_0247): 30S ribosomal protein S13 [K02952]
- VFMJ11_0238: 30S ribosomal protein S14 [K02954]
- rpsO (VFMJ11_0490): ribosomal protein S15 [K02956]
- rpsP (VFMJ11_0561): ribosomal protein S16 [K02959]
- rpsQ (VFMJ11_0234): 30S ribosomal protein S17 [K02961]
- rpsR (VFMJ11_2423): ribosomal protein S18 [K02963]
- rpsS (VFMJ11_0229): ribosomal protein S19 [K02965]
- rpsT (VFMJ11_0463): ribosomal protein S20 [K02968]
- rpsU (VFMJ11_2361): ribosomal protein S21 [K02970]
- rplA (VFMJ11_2533): ribosomal protein L1 [K02863]
- rplB (VFMJ11_0228): ribosomal protein L2 [K02886]
- rplC (VFMJ11_0225): 50S ribosomal protein L3 [K02906]
- rplD (VFMJ11_0226): ribosomal protein, L4/L1 family [K02926]
- VFMJ11_0237: 50S ribosomal protein L5 [K02931]
- VFMJ11_0240: 50S ribosomal protein L6 [K02933]
- rplI (VFMJ11_2422): ribosomal protein L9 [K02939]
- VFMJ11_2532: ribosomal protein L10 [K02864]
- rplK (VFMJ11_2534): ribosomal protein L11 [K02867]
- rplL (VFMJ11_2531): ribosomal protein L7/L12 [K02935]
- rplM (VFMJ11_2333): ribosomal protein L13 [K02871]
- rplN (VFMJ11_0235): ribosomal protein L14 [K02874]
- rplO (VFMJ11_0244): ribosomal protein L15 [K02876]
- rplP (VFMJ11_0232): ribosomal protein L16 [K02878]
- rplQ (VFMJ11_0251): ribosomal protein L17 [K02879]
- rplR (VFMJ11_0241): ribosomal protein L18 [K02881]
- rplS (VFMJ11_0564): ribosomal protein L19 [K02884]
- rplT (VFMJ11_1298): ribosomal protein L20 [K02887]
- rplU (VFMJ11_0266): ribosomal protein L21 [K02888]
- rplV (VFMJ11_0230): ribosomal protein L22 [K02890]
- rplW (VFMJ11_0227): ribosomal protein L23 [K02892]
- rplX (VFMJ11_0236): ribosomal protein L24 [K02895]
- VFMJ11_0900: ribosomal L25p family protein [K02897]
- rpmA (VFMJ11_0267): ribosomal protein L27 [K02899]
- rpmB (VFMJ11_0124): ribosomal protein L28 [K02902]
- rpmC (VFMJ11_0233): ribosomal protein L29 [K02904]
- rpmD (VFMJ11_0243): ribosomal protein L30 [K02907]
- rpmE (VFMJ11_2385): ribosomal protein L31 [K02909]
- rpmF (VFMJ11_1871): ribosomal protein L32 [K02911]
- rpmG (VFMJ11_0125): ribosomal protein L33 [K02913]
- rpmH (VFMJ11_0005): ribosomal protein L34 [K02914]
- rpmI (VFMJ11_1297): ribosomal protein L35 [K02916]
- rpmJ (VFMJ11_0246): ribosomal protein L36 [K02919]

Name of this pathway: Ribosome - Aliivibrio fischeri MJ11
KEGG pathway vfm03010
Class: Genetic Information Processing > Translation
